Organism: Zea mays
Source: MapMan bin assignment (MapMan store resource 537)

Genes assigned to this bin (3):
- LOC100191231 (uncharacterized LOC100191231)
- LOC100381483 (RNA-binding (RRM/RBD/RNP motifs) family protein)
- LOC103646173 (RNA-binding region RNP-1)

MapMan bin: Chromatin organisation > DNA methylation > RNA-independent DNA methylation > ASI1-AIPP1-EDM2 chromatin silencing regulator complex > component AIPP1/EDM3
Identifier: 12.5.2.5.2
Parent bin: Chromatin organisation > DNA methylation > RNA-independent DNA methylation > ASI1-AIPP1-EDM2 chromatin silencing regulator complex
